A KEGG organism pathway
Organism: Klebsiella pasteurii (Prokaryotes > Bacteria > Enterobacteria > Klebsiella)
The steps and any description are KEGG's general ones. This genome's genes are matched to them by orthology.

Reactions
2-Hydroxy-2,4-pentadienoate => 4-Hydroxy-2-oxopentanoate. 2-Hydroxy-2,4-pentadienoate + H2O <=> 4-Hydroxy-2-oxopentanoate (R02601, EC 4.2.1.80). Catalysed by 2-keto-4-pentenoate hydratase: mhpD (LUW96_23325).
4-Hydroxy-2-oxopentanoate => Pyruvate + Acetaldehyde. Acetaldehyde + Pyruvate <=> 4-Hydroxy-2-oxopentanoate (R00750, EC 4.1.3.39). Catalysed by 4-hydroxy 2-oxovalerate aldolase: dmpG (LUW96_23315).
Acetaldehyde => Acetyl-CoA. Acetaldehyde + CoA + NAD+ <=> Acetyl-CoA + NADH + H+ (R00228, EC 1.2.1.10). Catalysed by acetaldehyde dehydrogenase: LUW96_23320.
2-Hydroxymuconate <=> gamma-Oxalocrotonate (R03966, EC 5.3.2.6). Catalysed by 4-oxalocrotonate tautomerase: pptA (LUW96_20445), LUW96_21405.

The pathway described above: Dioxin degradation - Klebsiella pasteurii
KEGG pathway kpas00621
Class: Metabolism > Xenobiotics biodegradation and metabolism

Dioxins and dioxin-like compounds, including PCDDs, PCDFs and PCBs, are persistent organic pollutants (POPs) that are resistant to environmental degradation. However, POPs can be degraded by certain microorganisms with acquisition of a novel set of enzymes, such as biphenyl degradation by Paraburkholderia xenovorans LB400 involving four novel enzymes encoded in operon-like structures. DDT, another POP, and carbazol are also known to be degraded in similar pathways.
